ACAT1: predicted functional interactions
Reactome functional interaction network. Organism: Homo sapiens.

ACAT1 has a predicted functional interaction (classifier score) with ACAA2 (0.92), ACAT2 (0.94), ECHS1 (0.91), PTEN (0.91).